# familial erythrocytosis 7

Organism: Mus musculus
Source: Rat Genome Database disease ontology annotations
Evidence codes: ISO sequence orthology

A primary polycythemia characterized by high oxygen affinity hemoglobin and compensatory polycythemia that has material basis in heterozygous mutation in either the HBA2 or HBA1 gene on chromosome 16p13.3.

Genes annotated directly (2):
- Hba-a1 (hemoglobin alpha, adult chain 1): ISO from OMIM; ISO from ClinVar PMID:12403490
- Hba-a2 (hemoglobin alpha, adult chain 2): ISO from OMIM; ISO from ClinVar PMID:11410420

Identifier: DOID:0111631
Synonyms: alpha-globin type erythrocytosis; alpha-globin type polycythemia; ECYT7; ERYTHROCYTOSIS 7
Parent terms: is a primary polycythemia
